# RNA processing > tRNA modification > tRNA methylation

Organism: Solanum tuberosum
Source: MapMan bin assignment (Mercator4 v7, UniTato)

15 > 5 > 1 > 1 (3):
Soltu.DM.06G011370, Soltu.DM.02G030610, Soltu.DM.03G006830

RNA processing > tRNA modification > tRNA methylation > tRNA uridine-methyltransferase *(TRM2) (3):
- Soltu.DM.03G036000
- Soltu.DM.11G022710
- Soltu.DM.11G022720

RNA processing > tRNA modification > tRNA methylation > tRNA guanine-methyltransferase *(TRM3) (1):
- Soltu.DM.08G023780

15 > 5 > 1 > 4 (2):
- Soltu.DM.05G021320
- Soltu.DM.11G003520

RNA processing > tRNA modification > tRNA methylation > tRNA guanine-methyltransferase *(TRM5) (2):
Soltu.DM.05G007580, Soltu.DM.12G022150

RNA processing > tRNA modification > tRNA methylation > TRM6-TRM61 tRNA adenine-methyltransferase complex (3):
- Soltu.DM.02G033130
- Soltu.DM.04G036480
- Soltu.DM.08G015640

RNA processing > tRNA modification > tRNA methylation > TRM7-TRM732/TRM734 tRNA cytidine/guanine-methyltransferase complex (3):
Soltu.DM.09G000500, Soltu.DM.01G025420, Soltu.DM.03G007090

RNA processing > tRNA modification > tRNA methylation > TRM8-TRM82 tRNA guanine-methyltransferase complex (2):
Soltu.DM.02G011520 Soltu.DM.06G001050

RNA processing > tRNA modification > tRNA methylation > TRM9-TRM112 tRNA uridine-methyltransferase complex (2):
- Soltu.DM.04G029710
- Soltu.DM.04G028490

RNA processing > tRNA modification > tRNA methylation > TRM11-TRM112 tRNA guanine-methyltransferase complex (2):
Soltu.DM.10G012510, Soltu.DM.04G029710

15 > 5 > 1 > 10 (1):
- Soltu.DM.11G000110

RNA processing > tRNA modification > tRNA methylation > tRNA adenine-methyltransferase *(TRM13) (1):
- Soltu.DM.01G025390

RNA processing > tRNA modification > tRNA methylation > tRNA cytidine-methyltransferase *(TRM140) (3):
- Soltu.DM.03G036670
- Soltu.DM.08G012920
- Soltu.DM.08G012930

RNA processing > tRNA modification > tRNA methylation > tRNA adenine-N6-methyltransferase (1):
- Soltu.DM.11G005030

RNA processing > tRNA modification > tRNA methylation > tRNA cytidine-methyltransferase *(DNMT) (1):
Soltu.DM.08G015570

RNA processing > tRNA modification > tRNA methylation > TrmH-type tRNA methyltransferase (1):
- Soltu.DM.02G031220

15 > 5 > 1 > 17 (1):
- Soltu.DM.01G026110

Identifier: 15.5.1
Parent bin: RNA processing > tRNA modification
Child terms with annotated genes: 15 > 5 > 1 > 1 (3); RNA processing > tRNA modification > tRNA methylation > tRNA uridine-methyltransferase *(TRM2) (3); RNA processing > tRNA modification > tRNA methylation > tRNA guanine-methyltransferase *(TRM3) (1); 15 > 5 > 1 > 4 (2); RNA processing > tRNA modification > tRNA methylation > tRNA guanine-methyltransferase *(TRM5) (2); RNA processing > tRNA modification > tRNA methylation > TRM6-TRM61 tRNA adenine-methyltransferase complex (3); RNA processing > tRNA modification > tRNA methylation > TRM7-TRM732/TRM734 tRNA cytidine/guanine-methyltransferase complex (3); RNA processing > tRNA modification > tRNA methylation > TRM8-TRM82 tRNA guanine-methyltransferase complex (2); RNA processing > tRNA modification > tRNA methylation > TRM9-TRM112 tRNA uridine-methyltransferase complex (2); RNA processing > tRNA modification > tRNA methylation > TRM11-TRM112 tRNA guanine-methyltransferase complex (2); 15 > 5 > 1 > 10 (1); RNA processing > tRNA modification > tRNA methylation > tRNA adenine-methyltransferase *(TRM13) (1); RNA processing > tRNA modification > tRNA methylation > tRNA cytidine-methyltransferase *(TRM140) (3); RNA processing > tRNA modification > tRNA methylation > tRNA adenine-N6-methyltransferase (1); RNA processing > tRNA modification > tRNA methylation > tRNA cytidine-methyltransferase *(DNMT) (1); RNA processing > tRNA modification > tRNA methylation > TrmH-type tRNA methyltransferase (1); 15 > 5 > 1 > 17 (1)
